# RNA biosynthesis > transcriptional regulation > AHL transcription factor superfamily > clade-A transcription factor (AHL)

Organism: Secale cereale
Source: MapMan bin assignment (PLAZA 5.0)

Genes assigned to this bin (16):
GWHGASIY020519, GWHGASIY038524, GWHGASIY022063, GWHGASIY005685, GWHGASIY023450, GWHGASIY014624, GWHGASIY000439, GWHGASIY011024, GWHGASIY034326, GWHGASIY003051, GWHGASIY026516, GWHGASIY031740, GWHGASIY017894, GWHGASIY034940, GWHGASIY020351, GWHGASIY009035

Identifier: 15.5.8.1
Parent bin: RNA biosynthesis > transcriptional regulation > AHL transcription factor superfamily
